Reactions with no subsystem in Chromobacterium amazonense DSM 26508
Subsystem of EMBL GEMs Chromobacterium amazonense DSM 26508, a genome-scale metabolic model of Chromobacterium amazonense DSM 26508. It holds 15 reactions and 13 genes.

1. Alcohol dehydrogenase (ethanol, NADP) (ALCD2yi), EC 1.1.1.71
   Acetaldehyde + H+ + NADPH => Ethanol + NADP+  (cytosol)
   Genes: WP_071110425.1

2. CYSS2, EC 2.5.1.47
   O-Acetyl-L-serine + Thiosulfate => Acetate + S-Sulfo-L-cysteine  (cytosol)
   Genes: WP_071108400.1

3. SCYSSL (SCYSSL_1)
   2 Reduced glutathione + S-Sulfo-L-cysteine <=> L-Cysteine + Oxidized glutathione + H+ + Sulfite  (cytosol)

4. Biomass reaction (Growth)
   0.000215957 10-Formyltetrahydrofolate + 0.497466 L-Alanine + 0.000215957 S-Adenosyl-L-methionine + 0.286451 L-Arginine + 0.233442 L-Asparagine + 0.233442 L-Aspartate + 52.4155 ATP + 0.00504062 Calcium + 0.00504062 Chloride + 0.000557809 CoA + 9.68419e-05 Co2+ + 0.129292 CTP + 0.000686609 Cu2+ + 0.0886878 L-Cysteine + 0.0253397 DATP + 0.0261638 DCTP + 0.0261638 DGTP + 0.0253397 DTTP + 0.000215957 FAD + 0.00650293 Fe2+ + 0.00756142 Fe3+ + 0.254849 L-Glutamine + 0.254849 L-Glutamate + 0.59329 Glycine + 0.208303 GTP + 47.0666 H2O + 0.0917461 L-Histidine + 0.281354 L-Isoleucine + 0.189029 Potassium + 0.436303 L-Leucine + 0.332324 L-Lysine + 0.148832 L-Methionine + 0.00840103 Magnesium + 0.000215957 5,10-Methylenetetrahydrofolate + 0.000669178 Mn2+ + 9.68419e-05 Menaquinol 8 + 0.00177318 NAD+ + 0.000432883 NADP+ + 0.179414 L-Phenylalanine + 0.214074 L-Proline + 0.000215957 Pyridoxal 5'-phosphate + 0.000215957 Riboflavin + 0.208977 L-Serine + 0.004201 Sulfate + 0.000215957 5,6,7,8-Tetrahydrofolate + 0.000215957 Thiamine diphosphate + 0.245675 L-Threonine + 0.0550478 L-Tryptophan + 0.133541 L-Tyrosine + 0.0968419 Undecaprenyl-diphospho-N-acetylmuramoyl-(N-acetylglucosamine)-L-ala-D-glu-meso-2,6-diaminopimeloyl-D-ala-D-ala + 0.139553 UTP + 0.409798 L-Valine + 0.000330231 Zinc => 52.2462 ADP + 52.2462 H+ + 52.242 Phosphate + 0.749462 Diphosphate  (cytosol)

5. Cystathionine b synthase (CYSTS_2)
   L-Homocysteine + L-Serine => H2O + L Cystathionine  (cytosol)

6. Cystathionine g lyase (CYSTGL_1)
   H2O + L Cystathionine => 2-Oxobutanoate + L-Cysteine + Ammonium  (cytosol)
   Genes: WP_071110049.1

7. 3 hydroxyacyl CoA dehydratase  3 hydroxydodecanoyl CoA (ECOAH5_2)
   (S)-3-Hydroxydodecanoyl-CoA <=> H2O + Trans Dodec 2 enoyl CoA  (cytosol)
   Genes: WP_071108423.1 or WP_071108610.1

8. Glutaredoxin reductase (GRXR), EC 1.8.4.2
   Glutaredoxin (oxidized) + 2 Reduced glutathione => Glutaredoxin (reduced) + Oxidized glutathione  (cytosol)
   Genes: WP_043620686.1 or WP_043624261.1

9. Glutathione peroxidase (GTHPe_1)
   Oxidized glutathione + 2 H2O <=> 2 Reduced glutathione + Hydrogen peroxide  (extracellular space)
   Genes: WP_071108200.1

10. 3 hydroxyacyl CoA dehydrogenase  acetoacetyl CoA (HACD1_2)
   Acetoacetyl-CoA + H+ + NADH <=> NAD+ + S 3 Hydroxybutyryl CoA  (cytosol)
   Genes: WP_071110592.1

11. 3 hydroxyacyl CoA dehydratase  3 hydroxybutanoyl CoA (ECOAH1_2)
   S 3 Hydroxybutyryl CoA <=> Crotonoyl-CoA + H2O  (cytosol)
   Genes: WP_071108423.1 or WP_071108610.1

12. 3-ketoacyl-CoA thiolase (KAT2), EC 2.3.1.9
   3-Oxohexanoyl-CoA + CoA => Acetyl-CoA + Butanoyl-CoA  (cytosol)
   Genes: WP_071108466.1

13. Hydroxymethylglutaryl CoA synthase (ir) (HMGCOASi), EC 2.3.3.10
   Acetoacetyl-CoA + Acetyl-CoA + H2O => CoA + H+ + Hydroxymethylglutaryl CoA  (cytosol)

14. NADH oxidase (NOX), EC 1.6.3.3
   H+ + NADH + O2 => Hydrogen peroxide + NAD+  (cytosol)
   Genes: WP_043628820.1 and WP_071110764.1

15. Phosphoglycerate mutase (PGM_1), EC 5.4.2.12
   3-Phospho-D-glycerate <=> D-Glycerate 2-phosphate  (cytosol)
   Genes: WP_071109414.1

Genes: WP_071110425.1, WP_071108400.1, WP_071110049.1, WP_071108423.1, WP_071108610.1, WP_043620686.1, WP_043624261.1, WP_071108200.1, WP_071110592.1, WP_071108466.1, WP_043628820.1, WP_071110764.1, WP_071109414.1